Oxidative phosphorylation in Methylotenera oryzisoli

Class: Energy metabolism. Proteins placed by automatic annotation (unreviewed entries).

Member: cytochrome-c oxidase (EC 7.1.1.9). Genes: ccoN (C3Y98_12350, A0A4Y9VN11), ccoN (C3Y98_00540, A0A4Y9VUL3), ctaD (C3Y98_00500, A0A4Y9VVR3)
  4 Fe(II)-[cytochrome c] + O2 + 8 H(+)(in) = 4 Fe(III)-[cytochrome c] + 2 H2O + 4 H(+)(out) [RHEA:11436]
Other members. Genes: ccoP (C3Y98_12365, A0A4Y9VNP9), ccoP (C3Y98_00555, A0A4Y9VVA0)
